Archaeosine-tRNA biosynthesis in Archaeoglobus sulfaticallidus PM70-1

Class: tRNA modification. Proteins placed by automatic annotation (unreviewed entries).

Member: tRNA-guanine(15) transglycosylase (EC 2.4.2.48). Genes: tgtA (Asulf_00167, N0BD80)
  guanosine(15) in tRNA + 7-cyano-7-carbaguanine = 7-cyano-7-carbaguanosine(15) in tRNA + guanine [RHEA:43164]
Other members. Genes: Asulf_00168 (N0BB28)
